N(7)-methylguanine-tRNA biosynthesis in Tolypocladium ophioglossoides CBS 100239

Class: tRNA modification. Proteins placed by automatic annotation (unreviewed entries).

Member: tRNA (guanine(46)-N(7))-methyltransferase (EC 2.1.1.33). Genes: TRM8 (TOPH_08936, A0A0L0MX97)
  guanosine(46) in tRNA + S-adenosyl-L-methionine = N(7)-methylguanosine(46) in tRNA + S-adenosyl-L-homocysteine [RHEA:42708]
Other members. Genes: TOPH_00400 (A0A0L0NLT3)
